Aminoacyl-tRNA biosynthesis - Leifsonia xyli subsp. xyli CTCB07
KEGG pathway lxx00970
Organism: Leifsonia xyli subsp. xyli CTCB07 (Prokaryotes > Bacteria > Actinomycetota > Leifsonia)
Derived from the reference map by orthology, which does not show that the pathway is active here.
Class: Genetic Information Processing > Translation

Reactions
- L-Tyrosine => L-Tyrosyl-tRNA(Tyr). ATP + L-Tyrosine + tRNA(Tyr) <=> AMP + Diphosphate + L-Tyrosyl-tRNA(Tyr) (R02918, EC 6.1.1.1). Catalysed by tyrosyl-tRNA synthetase: tyrS (Lxx06140).
- L-Alanine => L-Alanyl-tRNA. ATP + L-Alanine + tRNA(Ala) <=> AMP + Diphosphate + L-Alanyl-tRNA (R03038, EC 6.1.1.7). Catalysed by alanyl-tRNA synthetase: alaS (Lxx10910).
- L-Arginine => L-Arginyl-tRNA(Arg). ATP + L-Arginine + tRNA(Arg) <=> AMP + Diphosphate + L-Arginyl-tRNA(Arg) (R03646, EC 6.1.1.19). Catalysed by arginyl-tRNA synthetase: argS (Lxx06800).
- L-Asparaginyl-tRNA(Asn) => L-Aspartyl-tRNA(Asn). L-Asparaginyl-tRNA(Asn) + L-Glutamate + Orthophosphate + ADP <=> L-Aspartyl-tRNA(Asn) + L-Glutamine + ATP + H2O (R04212, EC 6.3.5.6). Catalysed by aspartyl-tRNA(Asn)/glutamyl-tRNA(Gln) amidotransferase subunit A: gatA (Lxx14350); aspartyl-tRNA(Asn)/glutamyl-tRNA(Gln) amidotransferase subunit B: gatB (Lxx14340); aspartyl-tRNA(Asn)/glutamyl-tRNA(Gln) amidotransferase subunit C: gatC (Lxx14360).
- L-Cysteine => L-Cysteinyl-tRNA(Cys). ATP + L-Cysteine + tRNA(Cys) <=> AMP + Diphosphate + L-Cysteinyl-tRNA(Cys) (R03650, EC 6.1.1.16). Catalysed by cysteinyl-tRNA synthetase: cysS (Lxx18240).
- Glutaminyl-tRNA => L-Glutamyl-tRNA(Gln). Glutaminyl-tRNA + L-Glutamate + Orthophosphate + ADP <=> L-Glutamyl-tRNA(Gln) + L-Glutamine + ATP + H2O (R03905, EC 6.3.5.7). Catalysed by aspartyl-tRNA(Asn)/glutamyl-tRNA(Gln) amidotransferase subunit A: gatA; aspartyl-tRNA(Asn)/glutamyl-tRNA(Gln) amidotransferase subunit B: gatB; aspartyl-tRNA(Asn)/glutamyl-tRNA(Gln) amidotransferase subunit C: gatC.
- Glycine => Glycyl-tRNA(Gly). ATP + Glycine + tRNA(Gly) <=> AMP + Diphosphate + Glycyl-tRNA(Gly) (R03654, EC 6.1.1.14). Catalysed by glycyl-tRNA synthetase: glyS (Lxx01030).
- L-Histidine => L-Histidyl-tRNA(His). ATP + L-Histidine + tRNA(His) <=> AMP + Diphosphate + L-Histidyl-tRNA(His) (R03655, EC 6.1.1.21). Catalysed by histidyl-tRNA synthetase: hisS (Lxx17220).
- L-Isoleucine => L-Isoleucyl-tRNA(Ile). ATP + L-Isoleucine + tRNA(Ile) <=> AMP + Diphosphate + L-Isoleucyl-tRNA(Ile) (R03656, EC 6.1.1.5). Catalysed by isoleucyl-tRNA synthetase: ileS (Lxx07970).
- L-Leucine => L-Leucyl-tRNA. ATP + L-Leucine + tRNA(Leu) <=> AMP + Diphosphate + L-Leucyl-tRNA (R03657, EC 6.1.1.4). Catalysed by leucyl-tRNA synthetase: leuS (Lxx12370).
- L-Lysine => L-Lysyl-tRNA. ATP + L-Lysine + tRNA(Lys) <=> AMP + Diphosphate + L-Lysyl-tRNA (R03658, EC 6.1.1.6). Catalysed by lysyl-tRNA synthetase, class II: lysS (Lxx21400).
- L-Methionine => L-Methionyl-tRNA. ATP + L-Methionine + tRNA(Met) <=> AMP + Diphosphate + L-Methionyl-tRNA (R03659, EC 6.1.1.10). Catalysed by methionyl-tRNA synthetase: metG (Lxx06770), metG (Lxx17520).
- L-Methionyl-tRNA + 10-Formyltetrahydrofolate <=> Tetrahydrofolate + N-Formylmethionyl-tRNA (R03940, EC 2.1.2.9). Catalysed by methionyl-tRNA formyltransferase: fmt (Lxx11170).
- L-Phenylalanine => L-Phenylalanyl-tRNA(Phe). ATP + L-Phenylalanine + tRNA(Phe) <=> AMP + Diphosphate + L-Phenylalanyl-tRNA(Phe) (R03660, EC 6.1.1.20). Catalysed by phenylalanyl-tRNA synthetase alpha chain: pheS (Lxx05980); phenylalanyl-tRNA synthetase beta chain: pheT (Lxx05990).
- L-Proline => L-Prolyl-tRNA(Pro). ATP + L-Proline + tRNA(Pro) <=> AMP + Diphosphate + L-Prolyl-tRNA(Pro) (R03661, EC 6.1.1.15). Catalysed by prolyl-tRNA synthetase: proS (Lxx12210).
- L-Serine => L-Seryl-tRNA(Ser). ATP + L-Serine + tRNA(Ser) <=> AMP + Diphosphate + L-Seryl-tRNA(Ser) (R03662, EC 6.1.1.11). Catalysed by seryl-tRNA synthetase: serS (Lxx02390).
- L-Threonine => L-Threonyl-tRNA(Thr). ATP + L-Threonine + tRNA(Thr) <=> AMP + Diphosphate + L-Threonyl-tRNA(Thr) (R03663, EC 6.1.1.3). Catalysed by threonyl-tRNA synthetase: thrS (Lxx10690).
- L-Tryptophan => L-Tryptophanyl-tRNA(Trp). ATP + L-Tryptophan + tRNA(Trp) <=> AMP + Diphosphate + L-Tryptophanyl-tRNA(Trp) (R03664, EC 6.1.1.2). Catalysed by tryptophanyl-tRNA synthetase: trpS (Lxx04450).
- L-Valine => L-Valyl-tRNA(Val). ATP + L-Valine + tRNA(Val) <=> AMP + Diphosphate + L-Valyl-tRNA(Val) (R03665, EC 6.1.1.9). Catalysed by valyl-tRNA synthetase: valS (Lxx07930).
- L-Glutamate => L-Glutamyl-tRNA(Glu). tRNA(Glu) + L-Glutamate + ATP <=> L-Glutamyl-tRNA(Glu) + Diphosphate + AMP (R05578, EC 6.1.1.17). Catalysed by glutamyl-tRNA synthetase: gltS (Lxx13080).
- L-Serine => L-Seryl-tRNA(Sec). ATP + L-Serine + tRNA(Sec) <=> AMP + Diphosphate + L-Seryl-tRNA(Sec) (R08218, EC 6.1.1.11). Catalysed by seryl-tRNA synthetase: serS.

Other genes on the map
- Ala (Lxx00100): tRNA-Ala [K14218]
- Ala (Lxx05940): tRNA-Ala [K14218]
- Ala (Lxx08140): tRNA-Ala [K14218]
- Arg (Lxx02160): tRNA-Arg [K14219]
- Arg (Lxx06790): tRNA-Arg [K14219]
- Arg (Lxx12900): tRNA-Arg [K14219]
- Arg (Lxx17850): tRNA-Arg [K14219]
- Asn (Lxx08590): tRNA-Asn [K14220]
- Asp (Lxx21570): tRNA-Asp [K14221]
- Cys (Lxx10640): tRNA-Cys [K14222]
- Gln (Lxx13060): tRNA-Gln [K14223]
- Gln (Lxx17440): tRNA-Gln [K14223]
- Glu (Lxx09570): tRNA-Glu [K14224]
- Glu (Lxx21560): tRNA-Glu [K14224]
- Gly (Lxx07810): tRNA-Gly [K14225]
- Gly (Lxx10630): tRNA-Gly [K14225]
- Gly (Lxx23840): tRNA-Gly [K14225]
- His (Lxx14140): tRNA-His [K14226]
- Ile (Lxx00090): tRNA-Ile [K14227]
- Leu (Lxx00280): tRNA-Leu [K14228]
- Leu (Lxx08210): tRNA-Leu [K14228]
- Leu (Lxx11380): tRNA-Leu [K14228]
- Leu (Lxx13530): tRNA-Leu [K14228]
- Leu (Lxx17020): tRNA-Leu [K14228]
- Lys (Lxx13390): tRNA-Lys [K14229]
- Lys (Lxx18500): tRNA-Lys [K14229]
- Met (Lxx01610): tRNA-Met [K14230]
- Met (Lxx08640): tRNA-Met [K14230]
- Met (Lxx09310): tRNA-Met [K14230]
- Phe (Lxx21580): tRNA-Phe [K14231]
- Pro (Lxx03580): tRNA-Pro [K14232]
- Pro (Lxx05760): tRNA-Pro [K14232]
- Pro (Lxx07820): tRNA-Pro [K14232]
- Ser (Lxx02320): tRNA-Ser [K14233]
- Ser (Lxx02330): tRNA-Ser [K14233]
- Ser (Lxx03390): tRNA-Ser [K14233]
- Ser (Lxx21270): tRNA-Ser [K14233]
- Thr (Lxx01620): tRNA-Thr [K14234]
- Thr (Lxx04110): tRNA-Thr [K14234]
- Thr (Lxx18170): tRNA-Thr [K14234]
- Trp (Lxx02880): tRNA-Trp [K14235]
- Tyr (Lxx01890): tRNA-Tyr [K14236]
- Val (Lxx10620): tRNA-Val [K14237]
- Val (Lxx10650): tRNA-Val [K14237]
- Val (Lxx12680): tRNA-Val [K14237]
